Organism: Lentibacillus salicampi. Proteins placed by automatic annotation (unreviewed entries).

Sub-pathway: ppGpp from GTP
Step 1 of 2: GTP diphosphokinase (EC 2.7.6.5). Genes: E4U82_04170 (A0A4Y9AGL7)
  GTP + ATP = guanosine 3'-diphosphate 5'-triphosphate + AMP [RHEA:22088]

Not placed at a step:
Other members. Genes: E4U82_06575 (A0A4Y9ACI8)

Pathway: ppGpp biosynthesis (purine metabolism) in Lentibacillus salicampi.
